1389713.6 (emmamglass/ProbioticsAndWomensHealth): Sphingolipid metabolism
Organism: Mycobacterium paragordonae
3 reactions and 9 genes.
The model file names no subsystems; reactions are grouped by the subsystem or pathway that their identifiers have in BiGG, VMH, KEGG or MetaCyc, so a group may be only a fragment of its pathway.
Gene identifiers with a prefix, such as pbs:Plabr_4233, appear to be sequence matches in KEGG and can belong to other species.

reaction | equation | compartment | EC | gene rule | PMID
Sulfatide sulfohydrolase | Sulfatide + H2O ⇌ Cerebroside + Sulfate + H+ | cytosol | 3.1.6.1, 3.1.6.8 | pbs:Plabr_4233 or aau:AAur_1732 or vir:X953_15095 or bvo:Pan97_11580 or gim:F1728_15760 or plw:D5F53_27840 | -
N-Acylsphingosine amidohydrolase | Ceramide + H2O ⇌ Sphingoid + Fatty acid | cytosol | 3.5.1.23 | mcz:BN45_10766 or nfr:ERS450000_03561 | -
R06099 | LacCer + H2O ⇌ alpha-D-Galactose + Glucocerebroside | cytosol | 3.2.1.23 | jag:GJA_582 | -